Efferocytosis - Aquipseudomonas campi
KEGG pathway pcam04148
Organism: Aquipseudomonas campi (Prokaryotes > Bacteria > other Gammaproteobacteria > Aquipseudomonas)
Projected from a reference pathway through KEGG orthologs, so not all of it need apply to this organism.
Class: Cellular Processes > Transport and catabolism

## Genes
  HNE05_01535: type III PLP-dependent enzyme [K01581; EC 4.1.1.17]
  petA (HNE05_13995): ubiquinol-cytochrome c reductase iron-sulfur subunit [K00411; EC 7.1.1.8]
  HNE05_08150: hypothetical protein [K00411; EC 7.1.1.8]
